A KEGG organism pathway
Organism: Francisella persica (Prokaryotes > Bacteria > other Gammaproteobacteria > Francisella)
Genes are placed on KEGG's reference pathway by orthology. The organism may not use every step.

Reactions:
  3-Hydroxyanthranilate => Cinnavalininate. 2 3-Hydroxyanthranilate + 4 Oxygen <=> Cinnavalininate + 2 Superoxide + 2 Hydrogen peroxide + 2 H+ (R02670, EC 1.11.1.21). Catalysed by catalase-peroxidase: ACH24_03190.
  2-Oxoadipate => Glutaryl-CoA. 2-Oxoadipate + CoA + NAD+ <=> Glutaryl-CoA + CO2 + NADH + H+ (R01933, EC 1.2.1.-). Catalysed by dihydrolipoyl dehydrogenase: ACH24_00555; 2-oxoglutarate dehydrogenase E2 component (dihydrolipoamide succinyltransferase): ACH24_06735.

The pathway described above: Tryptophan metabolism - Francisella persica
KEGG pathway fper00380
Class: Metabolism > Amino acid metabolism
